A KEGG organism pathway
Organism: Veillonella dispar (Prokaryotes > Bacteria > other Bacillota > Veillonella)
Genes are placed on KEGG's reference pathway by orthology. The organism may not use every step.

[Reactions]
- UDP-glucose <=> UDP-glucuronate. UDP-glucose + H2O + 2 NAD+ <=> UDP-glucuronate + 2 NADH + 2 H+ (R00286, EC 1.1.1.22). Catalysed by UDPglucose 6-dehydrogenase: ugd (NCTC11831_01254).
- D-Glucose 1-phosphate => UDP-glucose. UTP + D-Glucose 1-phosphate <=> Diphosphate + UDP-glucose (R00289, EC 2.7.7.9). Catalysed by UTP--glucose-1-phosphate uridylyltransferase: gtaB (NCTC11831_01290).
- D-Ribulose 5-phosphate <=> D-Xylulose 5-phosphate (R01529, EC 5.1.3.1). Catalysed by ribulose-phosphate 3-epimerase: rpe (NCTC11831_01090).
- D-Ribitol 5-phosphate <=> CDP-ribitol. CTP + D-Ribitol 5-phosphate <=> Diphosphate + CDP-ribitol (R02921, EC 2.7.7.40). Catalysed by D-ribitol-5-phosphate cytidylyltransferase: ispD1 (NCTC11831_01262).

This pathway is Pentose and glucuronate interconversions - Veillonella dispar.
KEGG pathway vdn00040
Class: Metabolism > Carbohydrate metabolism
